Organism: Chenopodium quinoa

Inferred computationally, by protein orthology, from the curated rice pathway; names of forms and residue numbers follow that pathway's proteins.

Steps:

Step 1. 2-hydroxyformononetin+NADPH->(-)-vestitone+NADP+
Reaction: 2-hydroxyformononetin + NADPH + H+ → (-)-vestitone + NADP+
Takes place in: cytosol
Catalyst: Homologues of isoflavone reductase homolog IRL (LOC_OS01G01650.1), 2'-hydroxyisoflavone reductase activity (EC 1.3.1.45)
Where:
  Homologues of isoflavone reductase homolog IRL (LOC_OS01G01650.1) = any of LOC110705106, LOC110718363, LOC110718362, LOC110706851, LOC110727002, LOC110698448

Members (6): LOC110698448, LOC110705106, LOC110706851, LOC110718362, LOC110718363, LOC110727002

Pathway: Medicarpin biosynthesis
Plant Reactome R-CQI-1119453; GO: flavonoid phytoalexin biosynthetic process (GO:0009716)

Parent pathway: Secondary metabolism